Organism: Malus domestica
Source: MapMan bin assignment (PLAZA 5.0)

Genes assigned to this bin (1):
- MD05G1234200

MapMan bin: Cellular respiration > glycolysis > cytosolic glycolysis > phosphoglycerate kinase
Identifier: 2.1.1.5
Parent bin: Cellular respiration > glycolysis > cytosolic glycolysis
